Fructoselysine and Psicoselysine Degradation (SMP0477487, PW499046)

Organism: Bacteroides uniformis ATCC 8492
Category: Metabolite Pathway / Metabolic
Propagated by homology from SMP0002063

Description
Fructosamines are compounds that result from glycation reactions between a sugar and a primary amine, followed by isomerization via the Amadori rearrangement. In fructoselysine degradation, fructoselysine firstly converts to 1-[(5-Amino-5-carboxypentyl)amino]-1-deoxyfructose by protein frlC, and then 1-[(5-Amino-5-carboxypentyl)amino]-1-deoxyfructose is transformed to fructoselysine-6-phosphate by fructoselysine kinase which is powered by ATP. Fructoselysine-6-phosphate finally degrades to β-D-Glucose 6-phosphate and L-lysine by fructoselysine 6-phosphate deglycase.

Compounds and other labels in the diagram
1-[(5-Amino-5-carboxypentyl)amino]-1-deoxyfructose; Adenosine diphosphate; Adenosine triphosphate; Fructoselysine; Fructoselysine-6-phosphate; Hydrogen Ion; L-Lysine; Water; β-D-Glucose 6-phosphate